Organism: Pseudooceanicola lipolyticus. Proteins placed by automatic annotation (unreviewed entries).

Sub-pathway: (R)-lactate from methylglyoxal
Step 2 of 2: hydroxyacylglutathione hydrolase (EC 3.1.2.6). Genes: gloB (CVM52_14565, A0A2M8IZK8)
  an S-(2-hydroxyacyl)glutathione + H2O = a 2-hydroxy carboxylate + glutathione + H(+) [RHEA:21864]

Pathway: methylglyoxal degradation (secondary metabolite metabolism) in Pseudooceanicola lipolyticus.
